Ectoine biosynthesis in Magnetovibrio blakemorei

Class: Amine and polyamine biosynthesis. Proteins placed by automatic annotation (unreviewed entries).

Sub-pathway: L-ectoine from L-aspartate 4-semialdehyde
Step 1 of 3: diaminobutyrate--2-oxoglutarate transaminase (EC 2.6.1.76). Genes: BEN30_08465 (A0A1E5Q8N3)
  L-2,4-diaminobutanoate + 2-oxoglutarate = L-aspartate 4-semialdehyde + L-glutamate [RHEA:11160]
Step 2 of 3: diaminobutyrate acetyltransferase (EC 2.3.1.178). Genes: ectA (BEN30_08460, A0A1E5Q8V7)
  L-2,4-diaminobutanoate + acetyl-CoA = (2S)-4-acetamido-2-aminobutanoate + CoA + H(+) [RHEA:16901]
Step 3 of 3: ectoine synthase (EC 4.2.1.108). Genes: ectC (BEN30_08470, A0A1E5Q8Y8)
  (2S)-4-acetamido-2-aminobutanoate = L-ectoine + H2O [RHEA:17281]
